GMP biosynthesis in Penicillium antarcticum

Class: Purine metabolism. Proteins placed by automatic annotation (unreviewed entries).

Sub-pathway: GMP from XMP (L-Gln route)
Step 1 of 1: GMP synthase (glutamine-hydrolyzing) (EC 6.3.5.2). Genes: PENANT_c009G04780 (A0A1V6Q9N6)
  XMP + L-glutamine + ATP + H2O = GMP + L-glutamate + AMP + diphosphate + 2 H(+) [RHEA:11680]
